Organism: Photinus pyralis. Proteins placed by automatic annotation (unreviewed entries).

Sub-pathway: L-glutamate from L-proline
Step 2 of 2: L-glutamate gamma-semialdehyde dehydrogenase (EC 1.2.1.88). Genes: PPYR_02998 (A0A5N4A1Q6)
  L-glutamate 5-semialdehyde + NAD(+) + H2O = L-glutamate + NADH + 2 H(+) [RHEA:30235]

Pathway: L-proline degradation into L-glutamate (amino-acid degradation) in Photinus pyralis.
